EMBL GEMs Flavobacterium terrigena DSM 17934: Glycerophospholipid metabolism
Organism: Flavobacterium terrigena DSM 17934
68 reactions and 8 genes.
The model file names no subsystems; reactions are grouped by the subsystem or pathway that their identifiers have in BiGG, VMH, KEGG or MetaCyc, so a group may be only a fragment of its pathway.

1. 2-acyl-glycerophospho-ethanolamine acyltransferase (n-C16:0), EC 2.3.1.40
   2-Acyl-sn-glycero-3-phosphoethanolamine (n-C16:0) + ATP + Hexadecanoate (n-C16:0) → AMP + Phosphatidylethanolamine (dihexadecanoyl, n-C16:0) + Diphosphate  (cytosol)
   Genes: WP_091311942.1

2. 2-acyl-glycerophospho-ethanolamine acyltransferase (n-C18:0), EC 2.3.1.40
   2-Acyl-sn-glycero-3-phosphoethanolamine (n-C18:0) + ATP + Octadecanoate (n-C18:0) → AMP + Phosphatidylethanolamine (dioctadecanoyl, n-C18:0) + Diphosphate  (cytosol)
   Genes: WP_091311942.1

3. 2-acyl-glycerophospho-glycerol acyltransferase (n-C12:0)
   2-Acyl-sn-glycero-3-phosphoglycerol (n-C12:0) + ATP + Dodecanoate (n-C12:0) → AMP + Phosphatidylglycerol (didodecanoyl, n-C12:0) + Diphosphate  (cytosol)
   Genes: WP_091311942.1

4. 2-acyl-glycerophospho-glycerol acyltransferase (n-C14:0)
   2-Acyl-sn-glycero-3-phosphoglycerol (n-C14:0) + ATP + Tetradecanoate (n-C14:0) → AMP + Phosphatidylglycerol (ditetradecanoyl, n-C14:0) + Diphosphate  (cytosol)
   Genes: WP_091311942.1

5. 2-acyl-glycerophospho-glycerol acyltransferase (n-C16:0)
   2-Acyl-sn-glycero-3-phosphoglycerol (n-C16:0) + ATP + Hexadecanoate (n-C16:0) → AMP + Phosphatidylglycerol (dihexadecanoyl, n-C16:0) + Diphosphate  (cytosol)
   Genes: WP_091311942.1

6. 2-acyl-glycerophospho-glycerol acyltransferase (n-C18:0)
   2-Acyl-sn-glycero-3-phosphoglycerol (n-C18:0) + ATP + Octadecanoate (n-C18:0) → AMP + Phosphatidylglycerol (dioctadecanoyl, n-C18:0) + Diphosphate  (cytosol)
   Genes: WP_091311942.1

7. Lysophospholipase L2 (2-acylglycerophosphotidate, n-C14:1), EC 3.1.1.5
   2-tetradec-7-enoyl-sn-glycerol 3-phosphate + H2O → Glycerol 3-phosphate + 2 H+ + Tetradecenoate (n-C14:1)  (cytosol)

8. Glycerol-3-phosphate acyltransferase (C12:0), EC 2.3.1.15
   Dodecanoyl-ACP (n-C12:0ACP) + Glycerol 3-phosphate → 1-dodecanoyl-sn-glycerol 3-phosphate + Acyl carrier protein  (cytosol)

9. 1-tetradecanoyl-sn-glycerol 3-phosphate O-acyltransferase (n-C12:0), EC 2.3.1.51
   1-dodecanoyl-sn-glycerol 3-phosphate + Dodecanoyl-ACP (n-C12:0ACP) → Acyl carrier protein + 1,2-didodecanoyl-sn-glycerol 3-phosphate  (cytosol)
   Genes: WP_091311353.1 or WP_091312989.1

10. CDP-diacylglycerol synthetase (n-C12:0), EC 2.7.7.41
   CTP + H+ + 1,2-didodecanoyl-sn-glycerol 3-phosphate → CDP-1,2-didodecanoylglycerol + Diphosphate  (cytosol)
   Genes: WP_091308343.1

11. Phosphatidylserine syntase (n-C12:0), EC 2.7.8.8
   CDP-1,2-didodecanoylglycerol + L-Serine → CMP + H+ + Phosphatidylserine (didodecanoyl, n-C12:0)  (cytosol)
   Genes: WP_091310861.1

12. Phosphatidylserine decarboxylase (n-C12:0), EC 4.1.1.65
   H+ + Phosphatidylserine (didodecanoyl, n-C12:0) → CO2 + Phosphatidylethanolamine (didodecanoyl, n-C12:0)  (cytosol)
   Genes: WP_091308960.1

13. Glycerol-3-phosphate acyltransferase (C14:0), EC 2.3.1.15
   Glycerol 3-phosphate + Myristoyl-ACP (n-C14:0ACP) → 1-tetradecanoyl-sn-glycerol 3-phosphate + Acyl carrier protein  (cytosol)

14. 1-tetradecanoyl-sn-glycerol 3-phosphate O-acyltransferase (n-C14:0), EC 2.3.1.51
   1-tetradecanoyl-sn-glycerol 3-phosphate + Myristoyl-ACP (n-C14:0ACP) → Acyl carrier protein + 1,2-ditetradecanoyl-sn-glycerol 3-phosphate  (cytosol)
   Genes: WP_091311353.1 or WP_091312989.1

15. CDP-diacylglycerol synthetase (n-C14:0), EC 2.7.7.41
   CTP + H+ + 1,2-ditetradecanoyl-sn-glycerol 3-phosphate → CDP-1,2-ditetradecanoylglycerol + Diphosphate  (cytosol)
   Genes: WP_091308343.1

16. Phosphatidylserine syntase (n-C14:0)
   CDP-1,2-ditetradecanoylglycerol + L-Serine → CMP + H+ + Phosphatidylserine (ditetradecanoyl, n-C14:0)  (cytosol)
   Genes: WP_091310861.1

17. Phosphatidylserine decarboxylase (n-C14:0)
   H+ + Phosphatidylserine (ditetradecanoyl, n-C14:0) → CO2 + Phosphatidylethanolamine (ditetradecanoyl, n-C14:0)  (cytosol)
   Genes: WP_091308960.1

18. Glycerol-3-phosphate acyltransferase (C14:1), EC 2.3.1.15
   Glycerol 3-phosphate + Cis-tetradec-7-enoyl-[acyl-carrier protein] (n-C14:1) → 1-tetradec-7-enoyl-sn-glycerol 3-phosphate + Acyl carrier protein  (cytosol)

19. 1-tetradec-7-enoyl-sn-glycerol 3-phosphate O-acyltransferase (n-C14:1), EC 2.3.1.51
   1-tetradec-7-enoyl-sn-glycerol 3-phosphate + Cis-tetradec-7-enoyl-[acyl-carrier protein] (n-C14:1) → Acyl carrier protein + 1,2-ditetradec-7-enoyl-sn-glycerol 3-phosphate  (cytosol)
   Genes: WP_091311353.1

20. Glycerol-3-phosphate acyltransferase (C16:0), EC 2.3.1.15
   Glycerol 3-phosphate + Palmitoyl-ACP (n-C16:0ACP) → 1-hexadecanoyl-sn-glycerol 3-phosphate + Acyl carrier protein  (cytosol)

21. 1-hexadecanoyl-sn-glycerol 3-phosphate O-acyltransferase (n-C16:0), EC 2.3.1.51
   1-hexadecanoyl-sn-glycerol 3-phosphate + Palmitoyl-ACP (n-C16:0ACP) → Acyl carrier protein + 1,2-dihexadecanoyl-sn-glycerol 3-phosphate  (cytosol)
   Genes: WP_091311353.1 or WP_091312989.1 or WP_091313847.1

22. CDP-diacylglycerol synthetase (n-C16:0), EC 2.7.7.41
   CTP + H+ + 1,2-dihexadecanoyl-sn-glycerol 3-phosphate → CDP-1,2-dihexadecanoylglycerol + Diphosphate  (cytosol)
   Genes: WP_091308343.1

23. Phosphatidylserine syntase (n-C16:0), EC 2.7.8.8
   CDP-1,2-dihexadecanoylglycerol + L-Serine → CMP + H+ + Phosphatidylserine (dihexadecanoyl, n-C16:0)  (cytosol)
   Genes: WP_091310861.1

24. Phosphatidylserine decarboxylase (n-C16:0), EC 4.1.1.65
   H+ + Phosphatidylserine (dihexadecanoyl, n-C16:0) → CO2 + Phosphatidylethanolamine (dihexadecanoyl, n-C16:0)  (cytosol)
   Genes: WP_091308960.1

25. Glycerol-3-phosphate acyltransferase (C16:1), EC 2.3.1.15
   Glycerol 3-phosphate + Cis-hexadec-9-enoyl-[acyl-carrier protein] (n-C16:1) → 1-hexadec-9-enoyl-sn-glycerol 3-phosphate + Acyl carrier protein  (cytosol)

26. 1-hexadec-7-enoyl-sn-glycerol 3-phosphate O-acyltransferase (n-C16:1), EC 2.3.1.51
   1-hexadec-9-enoyl-sn-glycerol 3-phosphate + Cis-hexadec-9-enoyl-[acyl-carrier protein] (n-C16:1) → Acyl carrier protein + 1,2-dihexadec-9-enoyl-sn-glycerol 3-phosphate  (cytosol)
   Genes: WP_091311353.1 or WP_091312989.1 or WP_091313847.1

27. CDP-diacylglycerol synthetase (n-C16:1), EC 2.7.7.41
   CTP + H+ + 1,2-dihexadec-9-enoyl-sn-glycerol 3-phosphate → CDP-1,2-dihexadec-9-enoylglycerol + Diphosphate  (cytosol)
   Genes: WP_091308343.1

28. Phosphatidylserine syntase (n-C16:1), EC 2.7.8.8
   CDP-1,2-dihexadec-9-enoylglycerol + L-Serine → CMP + H+ + Phosphatidylserine (dihexadec-9-enoyl, n-C16:1)  (cytosol)
   Genes: WP_091310861.1

29. Phosphatidylserine decarboxylase (n-C16:1), EC 4.1.1.65
   H+ + Phosphatidylserine (dihexadec-9-enoyl, n-C16:1) → CO2 + Phosphatidylethanolamine (dihexadec-9enoyl, n-C16:1)  (cytosol)
   Genes: WP_091308960.1

30. Glycerol-3-phosphate acyltransferase (C18:0), EC 2.3.1.15
   Glycerol 3-phosphate + Octadecanoyl-ACP (n-C18:0ACP) → 1-octadecanoyl-sn-glycerol 3-phosphate + Acyl carrier protein  (cytosol)

31. 1-octadecanoyl-sn-glycerol 3-phosphate O-acyltransferase (n-C18:0), EC 2.3.1.51
   1-octadecanoyl-sn-glycerol 3-phosphate + Octadecanoyl-ACP (n-C18:0ACP) → Acyl carrier protein + 1,2-dioctadecanoyl-sn-glycerol 3-phosphate  (cytosol)
   Genes: WP_091311353.1 or WP_091312989.1 or WP_091313847.1

32. CDP-diacylglycerol synthetase (n-C18:0), EC 2.7.7.41
   CTP + H+ + 1,2-dioctadecanoyl-sn-glycerol 3-phosphate → CDP-1,2-dioctadecanoylglycerol + Diphosphate  (cytosol)
   Genes: WP_091308343.1

33. Phosphatidylserine syntase (n-C18:0), EC 2.7.8.8
   CDP-1,2-dioctadecanoylglycerol + L-Serine → CMP + H+ + Phosphatidylserine (dioctadecanoyl, n-C18:0)  (cytosol)
   Genes: WP_091310861.1

34. Phosphatidylserine decarboxylase (n-C18:0), EC 4.1.1.65
   H+ + Phosphatidylserine (dioctadecanoyl, n-C18:0) → CO2 + Phosphatidylethanolamine (dioctadecanoyl, n-C18:0)  (cytosol)
   Genes: WP_091308960.1

35. Glycerol-3-phosphate acyltransferase (C18:1), EC 2.3.1.15
   Glycerol 3-phosphate + Cis-octadec-11-enoyl-[acyl-carrier protein] (n-C18:1) → 1-octadec-11-enoyl-sn-glycerol 3-phosphate + Acyl carrier protein  (cytosol)

36. 1-octadec-7-enoyl-sn-glycerol 3-phosphate O-acyltransferase (n-C18:1), EC 2.3.1.51
   1-octadec-11-enoyl-sn-glycerol 3-phosphate + Cis-octadec-11-enoyl-[acyl-carrier protein] (n-C18:1) → Acyl carrier protein + 1,2-dioctadec-11-enoyl-sn-glycerol 3-phosphate  (cytosol)
   Genes: WP_091311353.1 or WP_091312989.1 or WP_091313847.1

37. CDP-diacylglycerol synthetase (n-C18:1), EC 2.7.7.41
   CTP + H+ + 1,2-dioctadec-11-enoyl-sn-glycerol 3-phosphate → CDP-1,2-dioctadec-11-enoylglycerol + Diphosphate  (cytosol)
   Genes: WP_091308343.1

38. Phosphatidylserine syntase (n-C18:1), EC 2.7.8.8
   CDP-1,2-dioctadec-11-enoylglycerol + L-Serine → CMP + H+ + Phosphatidylserine (dioctadec-11-enoyl, n-C18:1)  (cytosol)
   Genes: WP_091310861.1

39. Phosphatidylserine decarboxylase (n-C18:1), EC 4.1.1.65
   H+ + Phosphatidylserine (dioctadec-11-enoyl, n-C18:1) → CO2 + Phosphatidylethanolamine (dioctadec-11-enoyl, n-C18:1)  (cytosol)
   Genes: WP_091308960.1

40. Glycerol-3-phosphate dehydrogenase (NAD), EC 1.1.1.94
   Glycerol 3-phosphate + NAD+ ⇌ Dihydroxyacetone phosphate + H+ + NADH  (cytosol)
   Genes: WP_091312512.1

41. 2-acyl-glycerophospho-ethanolamine acyltransferase (n-C14:1)
   2-Acyl-sn-glycero-3-phosphoethanolamine (n-C14:1) + ATP + Tetradecenoate (n-C14:1) → AMP + Phosphatidylethanolamine (ditetradec-7-enoyl, n-C14:1) + Diphosphate  (cytosol)
   Genes: WP_091311942.1

42. 2-acyl-glycerophospho-glycerol acyltransferase (n-C14:1)
   2-Acyl-sn-glycero-3-phosphoglycerol (n-C14:1) + ATP + Tetradecenoate (n-C14:1) → AMP + Phosphatidylglycerol (ditetradec-7-enoyl, n-C14:1) + Diphosphate  (cytosol)
   Genes: WP_091311942.1

43. Lysophospholipase L2 (2-acylglycerophosphoethanolamine, n-C16:1)
   2-Acyl-sn-glycero-3-phosphoethanolamine (n-C16:1) + H2O → Sn-Glycero-3-phosphoethanolamine + H+ + Hexadecenoate (n-C16:1)  (cytosol)

44. Glycerophosphodiester phosphodiesterase (Glycerophosphoethanolamine), EC 3.1.4.46
   Sn-Glycero-3-phosphoethanolamine + H2O → Ethanolamine + Glycerol 3-phosphate + H+  (cytosol)

45. 2-acyl-glycerophospho-ethanolamine acyltransferase (n-C16:1)
   2-Acyl-sn-glycero-3-phosphoethanolamine (n-C16:1) + ATP + Hexadecenoate (n-C16:1) → AMP + Phosphatidylethanolamine (dihexadec-9enoyl, n-C16:1) + Diphosphate  (cytosol)
   Genes: WP_091311942.1

46. 2-acyl-glycerophospho-glycerol acyltransferase (n-C16:1)
   2-Acyl-sn-glycero-3-phosphoglycerol (n-C16:1) + ATP + Hexadecenoate (n-C16:1) → AMP + Phosphatidylglycerol (dihexadec-9-enoyl, n-C16:1) + Diphosphate  (cytosol)
   Genes: WP_091311942.1

47. Lysophospholipase L2 (2-acylglycerophosphoethanolamine, n-C18:1)
   2-Acyl-sn-glycero-3-phosphoethanolamine (n-C18:1) + H2O → Sn-Glycero-3-phosphoethanolamine + H+ + Octadecenoate (n-C18:1)  (cytosol)

48. 2-acyl-glycerophospho-ethanolamine acyltransferase (n-C18:1)
   2-Acyl-sn-glycero-3-phosphoethanolamine (n-C18:1) + ATP + Octadecenoate (n-C18:1) → AMP + Phosphatidylethanolamine (dioctadec-11-enoyl, n-C18:1) + Diphosphate  (cytosol)
   Genes: WP_091311942.1

49. 2-acyl-glycerophospho-glycerol acyltransferase (n-C18:1)
   2-Acyl-sn-glycero-3-phosphoglycerol (n-C18:1) + ATP + Octadecenoate (n-C18:1) → AMP + Phosphatidylglycerol (dioctadec-11-enoyl, n-C18:1) + Diphosphate  (cytosol)
   Genes: WP_091311942.1

50. Phospholipase A1 (phosphatidate, n-C14:1) (periplasm), EC 3.1.1.32
   H2O + 1,2-ditetradec-7-enoyl-sn-glycerol 3-phosphate → 2-tetradec-7-enoyl-sn-glycerol 3-phosphate + Tetradecenoate (n-C14:1)  (periplasm)

51. Phospholipase A1 (phosphatidylethanolamine, n-C14:1) (periplasm)
   H2O + Phosphatidylethanolamine (ditetradec-7-enoyl, n-C14:1) → 2-Acyl-sn-glycero-3-phosphoethanolamine (n-C14:1) + H+ + Tetradecenoate (n-C14:1)  (periplasm)

52. Phospholipase A1 (phosphatidylethanolamine, n-C16:1) (periplasm)
   H2O + Phosphatidylethanolamine (dihexadec-9enoyl, n-C16:1) → 2-Acyl-sn-glycero-3-phosphoethanolamine (n-C16:1) + H+ + Hexadecenoate (n-C16:1)  (periplasm)

53. Phospholipase A1 (phosphatidylethanolamine, n-C18:1) (periplasm)
   H2O + Phosphatidylethanolamine (dioctadec-11-enoyl, n-C18:1) → 2-Acyl-sn-glycero-3-phosphoethanolamine (n-C18:1) + H+ + Octadecenoate (n-C18:1)  (periplasm)

54. Phospholipase A1 (phosphatidylglycerol, n-C12:0) (periplasm)
   H2O + Phosphatidylglycerol (didodecanoyl, n-C12:0) → 2-Acyl-sn-glycero-3-phosphoglycerol (n-C12:0) + Dodecanoate (n-C12:0) + H+  (periplasm)

55. Phospholipase A1 (phosphatidylglycerol, n-C14:0) (periplasm)
   H2O + Phosphatidylglycerol (ditetradecanoyl, n-C14:0) → 2-Acyl-sn-glycero-3-phosphoglycerol (n-C14:0) + H+ + Tetradecanoate (n-C14:0)  (periplasm)

56. Phospholipase A1 (phosphatidylglycerol, n-C14:1) (periplasm)
   H2O + Phosphatidylglycerol (ditetradec-7-enoyl, n-C14:1) → 2-Acyl-sn-glycero-3-phosphoglycerol (n-C14:1) + H+ + Tetradecenoate (n-C14:1)  (periplasm)

57. Phospholipase A1 (phosphatidylglycerol, n-C16:0) (periplasm)
   H2O + Phosphatidylglycerol (dihexadecanoyl, n-C16:0) → 2-Acyl-sn-glycero-3-phosphoglycerol (n-C16:0) + H+ + Hexadecanoate (n-C16:0)  (periplasm)

58. Phospholipase A1 (phosphatidylglycerol, n-C16:1) (periplasm)
   H2O + Phosphatidylglycerol (dihexadec-9-enoyl, n-C16:1) → 2-Acyl-sn-glycero-3-phosphoglycerol (n-C16:1) + H+ + Hexadecenoate (n-C16:1)  (periplasm)

59. Phospholipase A1 (phosphatidylglycerol, n-C18:0) (periplasm)
   H2O + Phosphatidylglycerol (dioctadecanoyl, n-C18:0) → 2-Acyl-sn-glycero-3-phosphoglycerol (n-C18:0) + H+ + Octadecanoate (n-C18:0)  (periplasm)

60. Phospholipase A1 (phosphatidylglycerol, n-C18:1) (periplasm)
   H2O + Phosphatidylglycerol (dioctadec-11-enoyl, n-C18:1) → 2-Acyl-sn-glycero-3-phosphoglycerol (n-C18:1) + H+ + Octadecenoate (n-C18:1)  (periplasm)

61. Phospholipase A2 (phosphatidylethanolamine, n-C12:0) (periplasm)
   H2O + Phosphatidylethanolamine (didodecanoyl, n-C12:0) → 1-Acyl-sn-glycero-3-phosphoethanolamine (n-C12:0) + Dodecanoate (n-C12:0) + H+  (periplasm)

62. Lysophospholipase L1 (2-acylglycerophosphoethanolamine, n-C12:0) (periplasm)
   1-Acyl-sn-glycero-3-phosphoethanolamine (n-C12:0) + H2O → Dodecanoate (n-C12:0) + Sn-Glycero-3-phosphoethanolamine + H+  (periplasm)

63. Phospholipase A2 (phosphatidylethanolamine, n-C14:0) (periplasm)
   H2O + Phosphatidylethanolamine (ditetradecanoyl, n-C14:0) → 1-Acyl-sn-glycero-3-phosphoethanolamine (n-C14:0) + H+ + Tetradecanoate (n-C14:0)  (periplasm)

64. Lysophospholipase L1 (2-acylglycerophosphoethanolamine, n-C14:0) (periplasm)
   1-Acyl-sn-glycero-3-phosphoethanolamine (n-C14:0) + H2O → Sn-Glycero-3-phosphoethanolamine + H+ + Tetradecanoate (n-C14:0)  (periplasm)

65. Phospholipase A2 (phosphatidylethanolamine, n-C16:0) (periplasm)
   H2O + Phosphatidylethanolamine (dihexadecanoyl, n-C16:0) → 1-Acyl-sn-glycero-3-phosphoethanolamine (n-C16:0) + H+ + Hexadecanoate (n-C16:0)  (periplasm)

66. Lysophospholipase L1 (2-acylglycerophosphoethanolamine, n-C16:0) (periplasm)
   1-Acyl-sn-glycero-3-phosphoethanolamine (n-C16:0) + H2O → Sn-Glycero-3-phosphoethanolamine + H+ + Hexadecanoate (n-C16:0)  (periplasm)

67. Phospholipase A2 (phosphatidylethanolamine, n-C18:0) (periplasm)
   H2O + Phosphatidylethanolamine (dioctadecanoyl, n-C18:0) → 1-Acyl-sn-glycero-3-phosphoethanolamine (n-C18:0) + H+ + Octadecanoate (n-C18:0)  (periplasm)

68. Lysophospholipase L1 (2-acylglycerophosphoethanolamine, n-C18:0) (periplasm)
   1-Acyl-sn-glycero-3-phosphoethanolamine (n-C18:0) + H2O → Sn-Glycero-3-phosphoethanolamine + H+ + Octadecanoate (n-C18:0)  (periplasm)